Glycerolipid metabolism - Clostridium taeniosporum
KEGG pathway ctae00561
Organism: Clostridium taeniosporum (Prokaryotes > Bacteria > Clostridia > Clostridium)
Derived from the reference map by orthology, which does not show that the pathway is active here.
Class: Metabolism > Lipid metabolism

[Acylglycerol degradation (module M00098, partly present)]
1. Triacylglycerol => 1,2-Diacyl-sn-glycerol. Triacylglycerol + H2O <=> 1,2-Diacyl-sn-glycerol + Fatty acid (R02250, EC 3.1.1.3). Catalysed by triacylglycerol lipase: BGI42_13240, BGI42_13235.
2. 1,2-Diacyl-sn-glycerol => 1-Acylglycerol. 1,2-Diacyl-sn-glycerol + H2O <=> 1-Acylglycerol + Fatty acid (R02687, EC 3.1.1.3). Catalysed by triacylglycerol lipase: BGI42_13240, BGI42_13235.
3. 1-Acylglycerol => Glycerol. Reaction R01351. No gene is listed for this step.

[Further reactions]
1-Acyl-sn-glycerol 3-phosphate => Phosphatidate. Phosphatidate + CoA <=> 1-Acyl-sn-glycerol 3-phosphate + Acyl-CoA (R02241, EC 2.3.1.51). Catalysed by 1-acyl-sn-glycerol-3-phosphate acyltransferase: BGI42_14100, BGI42_12100.
Glycerol => sn-Glycerol 3-phosphate. ATP + Glycerol <=> ADP + sn-Glycerol 3-phosphate (R00847, EC 2.7.1.30). Catalysed by glycerol kinase: glpK (BGI42_04835).
1,2-Diacyl-sn-glycerol => Phosphatidate. ATP + 1,2-Diacyl-sn-glycerol <=> ADP + Phosphatidate (R02240, EC 2.7.1.107). Catalysed by diacylglycerol kinase (ATP): BGI42_04330; diacylglycerol kinase (ATP): BGI42_12155.
1,2-Diacyl-sn-glycerol => 3-D-Glucosyl-1,2-diacylglycerol. UDP-glucose + 1,2-Diacyl-sn-glycerol <=> UDP + 3-D-Glucosyl-1,2-diacylglycerol (R02689, EC 2.4.1.315). Catalysed by processive 1,2-diacylglycerol beta-glucosyltransferase: BGI42_02160.
3-D-Glucosyl-1,2-diacylglycerol => Diglucosyldiacylglycerol. 3-D-Glucosyl-1,2-diacylglycerol + UDP-glucose <=> Diglucosyldiacylglycerol + UDP (R04377, EC 2.4.1.315). Catalysed by processive 1,2-diacylglycerol beta-glucosyltransferase: BGI42_02160.
Diglucosyldiacylglycerol => Glycerophosphoglycoglycerolipid. Phosphatidylglycerol + Diglucosyldiacylglycerol <=> 1,2-Diacyl-sn-glycerol + Glycerophosphoglycoglycerolipid (R05081, EC 2.7.8.20). Catalysed by lipoteichoic acid synthase: BGI42_13565, BGI42_02025.
alpha-Kojibiosyldiacylglycerol => Glycerophosphoglycoglycerolipid. Phosphatidylglycerol + alpha-Kojibiosyldiacylglycerol <=> 1,2-Diacyl-sn-glycerol + Glycerophosphoglycoglycerolipid (R10849, EC 2.7.8.20). Catalysed by lipoteichoic acid synthase: BGI42_13565, BGI42_02025.
Glycerol <=> Glycerone. Glycerol + NAD+ <=> Glycerone + NADH + H+ (R01034, EC 1.1.1.6). Catalysed by glycerol dehydrogenase: gldA (BGI42_04705).
Glycerone => Glycerone phosphate. Phosphoenolpyruvate + Glycerone <=> Pyruvate + Glycerone phosphate (R01012, EC 2.7.1.121). Catalysed by phosphoenolpyruvate---glycerone phosphotransferase subunit DhaK: BGI42_00430; phosphoenolpyruvate---glycerone phosphotransferase subunit DhaL: dhaL (BGI42_00435); phosphoenolpyruvate---glycerone phosphotransferase subunit DhaM: BGI42_00440.
D-Glycerate => 2-Phospho-D-glycerate. D-Glycerate + ATP <=> 2-Phospho-D-glycerate + ADP (R08572, EC 2.7.1.165). Catalysed by glycerate 2-kinase: BGI42_09025.
Acyl-[acyl-carrier protein] => Acyl phosphate. Acyl-[acyl-carrier protein] + Orthophosphate <=> Acyl phosphate + Acyl-carrier protein (R12240, EC 2.3.1.274). Catalysed by phosphate acyltransferase: BGI42_05670.
